Ectoine biosynthesis in Methyloligella halotolerans

Class: Amine and polyamine biosynthesis. Proteins placed by automatic annotation (unreviewed entries).

Sub-pathway: L-ectoine from L-aspartate 4-semialdehyde
Step 2 of 3: diaminobutyrate acetyltransferase (EC 2.3.1.178). Genes: ectA (A7A08_02716, A0A1E2RW56)
  L-2,4-diaminobutanoate + acetyl-CoA = (2S)-4-acetamido-2-aminobutanoate + CoA + H(+) [RHEA:16901]
Step 3 of 3: ectoine synthase (EC 4.2.1.108). Genes: ectC (A7A08_02713, A0A1E2RW14)
  (2S)-4-acetamido-2-aminobutanoate = L-ectoine + H2O [RHEA:17281]
